283686.18 (emmamglass/ProbioticsAndWomensHealth): Selenocompound metabolism
Organism: Kosakonia radicincitans
10 reactions and 33 genes.
The model file names no subsystems; reactions are grouped by the subsystem or pathway that their identifiers have in BiGG, VMH, KEGG or MetaCyc, so a group may be only a fragment of its pathway.
Identifiers like nmg:Nmag_0784 are KEGG genes, often of other species, which seem to stand in for this genome's matching genes.

1. Hydrogen selenide:NADP+ oxidoreductase (rxn32752_c), EC 1.8.1.-, 1.8.1.9
   Selenite + 3 NADPH + 4 H+ <=> 3 H2O + 3 NADP + Selenide  (cytosol)
   Genes: nmg:Nmag_0784 or mauu:NCTC10437_03774 or chy:CHY_0560 or git:C6V83_10585 or krd:A3780_07720 or elm:ELI_0642 or tac:Ta0984 or mche:BB28_13670 or sali:L593_11230 or bcl:ABC1863

2. Selenide,Water Dikinase (rxn27531_c), EC 2.7.9.3
   H2O + ATP + Selenide <=> Phosphate + AMP + H+ + Selenophosphate  (cytosol)
   Genes: krd:A3780_09275 or bmed:GYM46_14115 or spiu:SPICUR_01395

3. Selenocysteine synthase (rxn35492_c), EC 2.9.1.1
   Selenophosphate + L-Seryl-tRNA(Sec) <=> L-Selenocysteinyl-tRNA(Sec) + Phosphate + 2 H+  (cytosol)
   Genes: krd:A3780_01210 or krd:A3780_24010

4. methaneselenol:NADP+ oxidoreductase (rxn16213_c), EC 1.8.1.9
   Methylselenic acid + 2 NADPH + 3 H+ <=> Methaneselenol + 2 H2O + 2 NADP  (cytosol)
   Genes: nmg:Nmag_0784 or mauu:NCTC10437_03774 or chy:CHY_0560 or git:C6V83_10585 or krd:A3780_07720 or elm:ELI_0642 or tac:Ta0984 or mche:BB28_13670 or sali:L593_11230 or bcl:ABC1863

5. Se-methyl-L-selenocysteine methaneselenol-lyase (deaminating; pyruvate-forming) (rxn16207_c), EC 4.4.1.16
   H2O + Se-Methylselenocysteine <=> NH3 + Pyruvate + Methaneselenol  (cytosol)
   Genes: krd:A3780_19615

6. Selenocystathionine L-homocysteine-lyase (deaminating) (rxn03379_c), EC 4.4.1.8
   Selenocystathionine + H2O <=> NH3 + Pyruvate + Selenohomocysteine  (cytosol)
   Genes: krd:A3780_21065 or krd:A3780_09930

7. 5-methyltetrahydropteroyltri-L-glutamate:L-selenohomocysteine Se-methyltransferase (rxn16206_c), EC 2.1.1.13, 2.1.1.14
   5-Methyltetrahydropteroyltri-L-glutamate + Selenohomocysteine <=> Tetrahydropteroyltri-L-glutamate + Selenomethionine  (cytosol)
   Genes: daa:AKL17_2636 or krd:A3780_26090 or krd:A3780_25710 or krd:A3780_10420

8. Selenomethionine methanethiol-lyase (deaminating) (rxn03263_c), EC 4.4.1.1, 4.4.1.11
   Selenomethionine + H2O <=> Methaneselenol + NH3 + 2-Oxobutyrate  (cytosol)
   Genes: krd:A3780_19615

9. ATP:selenate adenylyltransferase (rxn23129_c), EC 2.7.7.4
   Selenate + ATP <=> Adenylylselenate + PPi  (cytosol)
   Genes: krd:A3780_19310 or wsu:WS1008 or sno:Snov_3279 or alus:STSP2_00020 or bju:BJ6T_83700 or kor:AWR26_04740 or actp:B6G06_02445 or rpe:RPE_1761 or lse:F1C12_08755 or mee:DA075_27050

10. O-phosphorylhomoserine phosphate-lyase (adding selenocysteine) (rxn31264_c), EC 2.5.1.48
   O-Phosphorylhomoserine + Selenocysteine <=> Phosphate + Selenocystathionine  (cytosol)
   Genes: krd:A3780_25315

Genes: daa:AKL17_2636, krd:A3780_26090, krd:A3780_25710, krd:A3780_10420, nmg:Nmag_0784, mauu:NCTC10437_03774, chy:CHY_0560, git:C6V83_10585, krd:A3780_07720, elm:ELI_0642, tac:Ta0984, mche:BB28_13670, sali:L593_11230, bcl:ABC1863, krd:A3780_19310, wsu:WS1008, sno:Snov_3279, alus:STSP2_00020, bju:BJ6T_83700, kor:AWR26_04740, actp:B6G06_02445, rpe:RPE_1761, lse:F1C12_08755, mee:DA075_27050, krd:A3780_21065, krd:A3780_09930, krd:A3780_01210, krd:A3780_24010, krd:A3780_09275, bmed:GYM46_14115, spiu:SPICUR_01395, krd:A3780_19615, krd:A3780_25315